Fatty acid biosynthesis in Glycomyces terrestris

Class: Lipid metabolism. Proteins placed by automatic annotation (unreviewed entries).

Member: beta-ketoacyl-[acyl-carrier-protein] synthase III (EC 2.3.1.180). Genes: fabH (EIW28_08160, A0A426V0Y1), fabH (EIW28_03790, A0A426V4R6)
  malonyl-[ACP] + acetyl-CoA + H(+) = 3-oxobutanoyl-[ACP] + CO2 + CoA [RHEA:12080]
Member: beta-ketoacyl-[acyl-carrier-protein] synthase I (EC 2.3.1.41); beta-ketoacyl-[acyl-carrier-protein] synthase II (EC 2.3.1.179). Genes: fabF (EIW28_03800, A0A426V4Y4)
  a fatty acyl-[ACP] + malonyl-[ACP] + H(+) = a 3-oxoacyl-[ACP] + holo-[ACP] + CO2 [RHEA:22836]
  (9Z)-hexadecenoyl-[ACP] + malonyl-[ACP] + H(+) = 3-oxo-(11Z)-octadecenoyl-[ACP] + holo-[ACP] + CO2 [RHEA:55040]
Other members. Genes: acpP (EIW28_03795, A0A426V5S2)
